Organism: Cruoricaptor ignavus. Proteins placed by automatic annotation (unreviewed entries).

Other members. Genes: SAMN05443429_106118 (A0A1M6F6A6)

Pathway: DNA replication (genetic information processing) in Cruoricaptor ignavus.
